# Mycolic acid biosynthesis - Polymorphobacter sp. PAMC 29334
KEGG pathway poq00074
Organism: Polymorphobacter sp. PAMC 29334 (Prokaryotes > Bacteria > Alphaproteobacteria > Polymorphobacter)
Projected from a reference pathway through KEGG orthologs, so not all of it need apply to this organism.
Only part of this genome's gene assignments is listed here.
Class: Metabolism > Lipid metabolism

[Reactions]
* Apo-[acyl-carrier protein] => Acyl-carrier protein. CoA + Apo-[acyl-carrier protein] <=> Adenosine 3',5'-bisphosphate + Acyl-carrier protein (R01625, EC 2.7.8.7). Catalysed by holo-[acyl-carrier protein] synthase: acpS (KZX46_09745).
